# Solute transport > carrier-mediated transport > plastidial nitrite transporter (NITR2)

Organism: Arabidopsis thaliana
Source: MapMan bin assignment (PLAZA 5.0)

Genes assigned to this bin (2):
- AT3G47980 (Integral membrane HPP family protein)
- AT5G62720 (Integral membrane HPP family protein)

Identifier: 24.2.23
Parent bin: Solute transport > carrier-mediated transport
